One subsystem of EMBL GEMs Lactobacillus selangorensis DSM 13344, a genome-scale metabolic model of Lactobacillus selangorensis DSM 13344: 73 reactions and 54 genes.
The model file names no subsystems; reactions are grouped by the subsystem or pathway that their identifiers have in BiGG, VMH, KEGG or MetaCyc, so a group may be only a fragment of its pathway.

1. 2  hydroxymethyl phenol transport inout via proton symport
   H+ [extracellular space] + 2 Hydroxymethyl phenol [extracellular space] ⇌ H+ [cytosol] + 2 Hydroxymethyl phenol [cytosol]

2. 2 Phosphoglycolate transport inout via proton symport
   H+ [extracellular space] + 2-Phosphoglycolate [extracellular space] ⇌ 2-Phosphoglycolate [cytosol] + H+ [cytosol]

3. L arabinitol transport via passive diffusion
   L Arabinitol [extracellular space] ⇌ L Arabinitol [cytosol]

4. Arbutin transport via PEPPyr PTS
   Phosphoenolpyruvate [cytosol] + Arbutin [extracellular space] → Arbutin 6-phosphate [cytosol] + Pyruvate [cytosol]
   Genes: WP_057769380.1 and WP_057769381.1 and WP_057770119.1

5. L asparagine reversible transport via proton symport
   L-Asparagine [extracellular space] + H+ [extracellular space] ⇌ L-Asparagine [cytosol] + H+ [cytosol]

6. Calcium efflux  via ABC system, EC 3.6.3, 3.6.3.8
   ATP [cytosol] + Calcium [cytosol] + H2O [cytosol] → ADP [cytosol] + H+ [cytosol] + Phosphate [cytosol] + Calcium [extracellular space]
   Genes: WP_057771229.1

7. Cadmium transport out via ABC system, EC 3.6.3.46
   ATP [cytosol] + Cadmium [cytosol] + H2O [cytosol] → ADP [cytosol] + H+ [cytosol] + Phosphate [cytosol] + Cadmium [extracellular space]
   Genes: WP_057768971.1 or WP_057769776.1

8. Cadminum transport out via antiport
   Cadmium [cytosol] + H+ [extracellular space] + Potassium [extracellular space] → H+ [cytosol] + Potassium [cytosol] + Cadmium [extracellular space]
   Genes: WP_057768858.1

9. Cellobiose transport via PEP:Pyr PTS
   Phosphoenolpyruvate [cytosol] + Cellobiose [extracellular space] → Pyruvate [periplasm] + 6pgg c [cytosol]
   Genes: WP_057769607.1

10. Choline transport via ABC system
   ATP [cytosol] + H2O [cytosol] + Choline [extracellular space] → ADP [cytosol] + Choline [cytosol] + H+ [cytosol] + Phosphate [cytosol]
   Genes: WP_057770528.1 and WP_057770530.1

11. Cobalt transport via ABC system
   ATP [cytosol] + H2O [cytosol] + Co2+ [extracellular space] → ADP [cytosol] + Co2+ [cytosol] + H+ [cytosol] + Phosphate [cytosol]
   Genes: WP_057769822.1 and WP_057769824.1 and WP_057769825.1

12. COAt
   CoA [extracellular space] ⇌ CoA [cytosol]

13. L-carnitine transport via ABC system
   ATP [cytosol] + H2O [cytosol] + L-Carnitine [extracellular space] → ADP [cytosol] + L-Carnitine [cytosol] + H+ [cytosol] + Phosphate [cytosol]
   Genes: WP_057770528.1 and WP_057770530.1

14. Cytosine transport in via proton symport
   Cytosine [extracellular space] + H+ [extracellular space] → Cytosine [cytosol] + H+ [cytosol]
   Genes: WP_057769993.1

15. Diacetyl transport out via proton antiport
   H+ [extracellular space] + Diacetyl [cytosol] → H+ [cytosol] + Diacetyl [extracellular space]

16. D-alanine transport via proton symport
   D-Alanine [extracellular space] + H+ [extracellular space] ⇌ D-Alanine [cytosol] + H+ [cytosol]
   Genes: WP_057770796.1

17. Dodecanoate transport via proton symport
   Dodecanoate (n-C12:0) [periplasm] + H+ [periplasm] → Dodecanoate (n-C12:0) [cytosol] + H+ [cytosol]

18. Dextrin transport in via proton symport
   H+ [extracellular space] + Dextrin [extracellular space] → H+ [cytosol] + Dextrin [cytosol]

19. Dipeptide transport via ABC system  cgly
   ATP [cytosol] + H2O [cytosol] + Cys-Gly [extracellular space] → ADP [cytosol] + Cys-Gly [cytosol] + H+ [cytosol] + Phosphate [cytosol]

20. D-serine transport via proton symport
   H+ [extracellular space] + D-Serine [extracellular space] ⇌ H+ [cytosol] + D-Serine [cytosol]
   Genes: WP_057770796.1

21. Iron (II) transport via ABC system
   ATP [cytosol] + H2O [cytosol] + Fe2+ [extracellular space] → ADP [cytosol] + Fe2+ [cytosol] + H+ [cytosol] + Phosphate [cytosol]
   Genes: WP_057770952.1

22. Folate transport via proton simport
   H+ [extracellular space] + Folate [extracellular space] ⇌ H+ [cytosol] + Folate [cytosol]

23. D-fructose transport via PEP:Pyr PTS
   Phosphoenolpyruvate [cytosol] + D-Fructose [extracellular space] → D-Fructose 1-phosphate [cytosol] + Pyruvate [cytosol]
   Genes: WP_057768656.1 or WP_057769066.1 or (WP_057769066.1 and WP_057769380.1 and WP_057769381.1)

24. Glucose-6-phosphate transport via phosphate antiport
   2 Phosphate [cytosol] + D-Glucose 6-phosphate [extracellular space] → D-Glucose 6-phosphate [cytosol] + 2 Phosphate [extracellular space]
   Genes: WP_057769223.1

25. D galactose transport in via proton symport
   D-Galactose [extracellular space] + H+ [extracellular space] → D-Galactose [cytosol] + H+ [cytosol]
   Genes: WP_057769052.1

26. Galactitol transport via PEP:Pyr PTS
   Phosphoenolpyruvate [cytosol] + Galactitol [extracellular space] → Galactitol 1-phosphate [cytosol] + Pyruvate [cytosol]

27. D-glucosamine transport via PEP:Pyr PTS
   Phosphoenolpyruvate [cytosol] + D-Glucosamine [extracellular space] → D-Glucosamine 6-phosphate [cytosol] + Pyruvate [cytosol]
   Genes: WP_057769380.1 and WP_057769381.1 and WP_057771118.1

28. D gluconate transport via proton symport
   H+ [extracellular space] + D Gluconate [extracellular space] → H+ [cytosol] + D Gluconate [cytosol]

29. D-gluconate transport via proton symport, reversible
   D-Gluconate [extracellular space] + H+ [extracellular space] ⇌ D-Gluconate [cytosol] + H+ [cytosol]

30. D-glucose transport via PEP:Pyr PTS
   Phosphoenolpyruvate [cytosol] + D-Glucose [extracellular space] → D-Glucose 6-phosphate [cytosol] + Pyruvate [cytosol]
   Genes: (WP_057768929.1 and WP_082617940.1) or (WP_057768929.1 and WP_057769380.1 and WP_057769381.1)

31. L-glutamine transport via ABC system, EC 3.6.3.21
   ATP [cytosol] + H2O [cytosol] + L-Glutamine [extracellular space] → ADP [cytosol] + L-Glutamine [cytosol] + H+ [cytosol] + Phosphate [cytosol]
   Genes: WP_057770071.1 and WP_057770073.1 and WP_057770075.1 and WP_057770077.1

32. L-glutamate transport via ABC system, EC 3.6.3.21
   ATP [cytosol] + H2O [cytosol] + L-Glutamate [extracellular space] → ADP [cytosol] + L-Glutamate [cytosol] + H+ [cytosol] + Phosphate [cytosol]
   Genes: WP_057770554.1 and WP_057770556.1

33. L glutamate transport via proton symport  reversible
   L-Glutamate [extracellular space] + H+ [extracellular space] ⇌ L-Glutamate [cytosol] + H+ [cytosol]
   Genes: WP_057769144.1

34. Na+/glutamate symport
   L-Glutamate [extracellular space] + Sodium [extracellular space] → L-Glutamate [cytosol] + Sodium [cytosol]
   Genes: WP_057769144.1

35. Glycine betaine transport via ABC system
   ATP [cytosol] + H2O [cytosol] + Glycine betaine [extracellular space] → ADP [cytosol] + Glycine betaine [cytosol] + H+ [cytosol] + Phosphate [cytosol]
   Genes: WP_057770528.1 and WP_057770530.1

36. Glycine betaine transport via proton symport, reversible
   Glycine betaine [extracellular space] + H+ [extracellular space] ⇌ Glycine betaine [cytosol] + H+ [cytosol]

37. Sn-Glycerol 3-phosphate transport via ABC system, EC 3.6.3.20
   ATP [cytosol] + H2O [cytosol] + Glycerol 3-phosphate [extracellular space] → ADP [cytosol] + Glycerol 3-phosphate [cytosol] + H+ [cytosol] + Phosphate [cytosol]
   Genes: WP_057768966.1 and WP_057771164.1 and WP_057771166.1

38. Glycerol transport via uniport (facilitated diffusion)
   Glycerol [extracellular space] → Glycerol [cytosol]
   Genes: WP_057768519.1

39. Hexadecanoate transport via proton symport
   H+ [periplasm] + Hexadecanoate (n-C16:0) [periplasm] → H+ [cytosol] + Hexadecanoate (n-C16:0) [cytosol]

40. L-histidine transport via ABC system, EC 3.6.3.21
   ATP [cytosol] + H2O [cytosol] + L-Histidine [extracellular space] → ADP [cytosol] + H+ [cytosol] + L-Histidine [cytosol] + Phosphate [cytosol]

41. Ydroxyphenylacetate transport in via proton symporter
   H+ [extracellular space] + 4-Hydroxyphenylacetate [extracellular space] ⇌ H+ [cytosol] + 4-Hydroxyphenylacetate [cytosol]

42. Hydroquinone transport inout via proton symport
   H+ [extracellular space] + Hydroquinone [extracellular space] ⇌ H+ [cytosol] + Hydroquinone [cytosol]

43. L isoleucine reversible transport via proton symport
   H+ [extracellular space] + L-Isoleucine [extracellular space] ⇌ H+ [cytosol] + L-Isoleucine [cytosol]

44. Inosine transport in via proton symport
   H+ [extracellular space] + Inosine [extracellular space] → H+ [cytosol] + Inosine [cytosol]

45. L leucine reversible transport via proton symport
   H+ [extracellular space] + L-Leucine [extracellular space] ⇌ H+ [cytosol] + L-Leucine [cytosol]

46. Maltose transport via ABC system, EC 3.6.3.19
   ATP [cytosol] + H2O [cytosol] + Maltose [extracellular space] → ADP [cytosol] + H+ [cytosol] + Maltose [cytosol] + Phosphate [cytosol]

47. MALTHPabc
   ATP [cytosol] + H2O [cytosol] + Maltoheptaose [extracellular space] → ADP [cytosol] + H+ [cytosol] + Maltoheptaose [cytosol] + Phosphate [cytosol]

48. MAN6P transport inout via proton symport
   H+ [extracellular space] + D-Mannose 6-phosphate [extracellular space] ⇌ H+ [cytosol] + D-Mannose 6-phosphate [cytosol]

49. D-mannose transport via PEP:Pyr PTS
   Phosphoenolpyruvate [cytosol] + D-Mannose [extracellular space] → D-Mannose 6-phosphate [cytosol] + Pyruvate [cytosol]
   Genes: WP_057770560.1 or (WP_057769380.1 and WP_057769381.1 and WP_057770560.1)

50. L-methionine transport via ABC system
   ATP [cytosol] + H2O [cytosol] + L-Methionine [extracellular space] → ADP [cytosol] + H+ [cytosol] + L-Methionine [cytosol] + Phosphate [cytosol]
   Genes: WP_057768741.1 and WP_057768742.1 and WP_057768821.1

51. Magnesium transport via ABC system, EC 3.6.3.2
   ATP [cytosol] + H2O [cytosol] + Magnesium [extracellular space] → ADP [cytosol] + H+ [cytosol] + Magnesium [cytosol] + Phosphate [cytosol]
   Genes: WP_057769410.1

52. Manganese transport in via proton symport
   H+ [extracellular space] + Mn2+ [extracellular space] → H+ [cytosol] + Mn2+ [cytosol]
   Genes: WP_057769253.1

53. Methanesulfonate transport via ABC system
   ATP [cytosol] + H2O [cytosol] + Methanesulfonate [extracellular space] → ADP [cytosol] + H+ [cytosol] + Methanesulfonate [cytosol] + Phosphate [cytosol]

54. Octadecanoate transport via proton symport
   H+ [periplasm] + Octadecanoate (n-C18:0) [periplasm] → H+ [cytosol] + Octadecanoate (n-C18:0) [cytosol]

55. Octadecenoate transport via proton symport
   H+ [periplasm] + Octadecenoate (n-C18:1) [periplasm] → H+ [cytosol] + Octadecenoate (n-C18:1) [cytosol]

56. L phenylalanine reversible transport via proton symport
   H+ [extracellular space] + L-Phenylalanine [extracellular space] ⇌ H+ [cytosol] + L-Phenylalanine [cytosol]

57. Phosphate transport via ABC system, EC 3.6.3.27
   ATP [cytosol] + H2O [cytosol] + Phosphate [extracellular space] → ADP [cytosol] + H+ [cytosol] + 2 Phosphate [cytosol]
   Genes: WP_057769437.1 or (WP_057769433.1 and WP_057769434.1 and WP_057769435.1 and WP_057769436.1 and WP_057769437.1)

58. L-proline transport via ABC system
   ATP [cytosol] + H2O [cytosol] + L-Proline [extracellular space] → ADP [cytosol] + H+ [cytosol] + Phosphate [cytosol] + L-Proline [cytosol]
   Genes: WP_057770528.1 and WP_057770530.1

59. Riboflavin transport in via proton symport
   H+ [extracellular space] + Riboflavin [extracellular space] → H+ [cytosol] + Riboflavin [cytosol]
   Genes: WP_057768637.1

60. Salicin transport via PEP:Pyr PTS
   Phosphoenolpyruvate [cytosol] + Salicin [extracellular space] → Pyruvate [cytosol] + Salicin 6-phosphate [cytosol]
   Genes: WP_057769380.1 and WP_057769381.1 and WP_057770119.1

61. L serine reversible transport via proton symport
   H+ [extracellular space] + L-Serine [extracellular space] ⇌ H+ [cytosol] + L-Serine [cytosol]
   Genes: WP_057770796.1

62. Spermidine transport via ABC system, EC 3.6.3.31
   ATP [cytosol] + H2O [cytosol] + Spermidine [extracellular space] → ADP [cytosol] + H+ [cytosol] + Phosphate [cytosol] + Spermidine [cytosol]
   Genes: WP_057768965.1 and WP_057770882.1 and WP_057770884.1 and WP_057770886.1

63. Sulfur diffusion
   Sulfur [extracellular space] ⇌ Sulfur [cytosol]
   Genes: none (spontaneous)

64. L threonine reversible transport via proton symport
   H+ [extracellular space] + L-Threonine [extracellular space] ⇌ H+ [cytosol] + L-Threonine [cytosol]

65. L tryptophan reversible transport via proton symport
   H+ [extracellular space] + L-Tryptophan [extracellular space] ⇌ H+ [cytosol] + L-Tryptophan [cytosol]

66. Tetradecanoate transport via proton symport
   H+ [periplasm] + Tetradecanoate (n-C14:0) [periplasm] → H+ [cytosol] + Tetradecanoate (n-C14:0) [cytosol]

67. Uracil transport in via proton symport
   H+ [extracellular space] + Uracil [extracellular space] → H+ [cytosol] + Uracil [cytosol]
   Genes: WP_057768601.1

68. Urate permease
   H+ [extracellular space] + Urate [extracellular space] ⇌ H+ [cytosol] + Urate [cytosol]
   Genes: WP_057771178.1

69. L valine reversible transport via proton symport
   H+ [extracellular space] + L-Valine [extracellular space] ⇌ H+ [cytosol] + L-Valine [cytosol]

70. Xanthine transport in via proton symport
   H+ [extracellular space] + Xanthine [extracellular space] → H+ [cytosol] + Xanthine [cytosol]
   Genes: WP_057771178.1

71. Zinc transport out via antiport
   Zinc [cytosol] + H+ [extracellular space] + Potassium [extracellular space] → H+ [cytosol] + Potassium [cytosol] + Zinc [extracellular space]
   Genes: WP_057768858.1

72. Copper transport via ABC system, EC 3.6.3.4
   ATP [cytosol] + H2O [cytosol] + Cu2+ [extracellular space] → ADP [cytosol] + Cu2+ [cytosol] + H+ [cytosol] + Phosphate [cytosol]

73. Copper export via ATPase, EC 3.6.3.4
   ATP [cytosol] + Cu2+ [cytosol] + H2O [cytosol] → ADP [cytosol] + H+ [cytosol] + Phosphate [cytosol] + Cu2+ [extracellular space]
   Genes: WP_057768976.1 or WP_057769482.1

Genes: WP_057769380.1, WP_057769381.1, WP_057770119.1, WP_057771229.1, WP_057768971.1, WP_057769776.1, WP_057768858.1, WP_057769607.1, WP_057770528.1, WP_057770530.1, WP_057769822.1, WP_057769824.1, WP_057769825.1, WP_057769993.1, WP_057768976.1, WP_057769482.1, WP_057770796.1, WP_057770952.1, WP_057768656.1, WP_057769066.1, WP_057769223.1, WP_057769052.1, WP_057771118.1, WP_057768929.1, WP_082617940.1, WP_057770071.1, WP_057770073.1, WP_057770075.1, WP_057770077.1, WP_057770554.1, WP_057770556.1, WP_057769144.1, WP_057768966.1, WP_057771164.1, WP_057771166.1, WP_057768519.1, WP_057770560.1, WP_057768741.1, WP_057768742.1, WP_057768821.1, WP_057769410.1, WP_057769253.1, WP_057769437.1, WP_057769433.1, WP_057769434.1, WP_057769435.1, WP_057769436.1, WP_057768637.1, WP_057768965.1, WP_057770882.1, WP_057770884.1, WP_057770886.1, WP_057768601.1, WP_057771178.1

Subsystem: Transport